Pathway: Styrene degradation - Chryseobacterium indologenes
KEGG pathway cio00643
Organism: Chryseobacterium indologenes (Prokaryotes > Bacteria > Bacteroidota > Chryseobacterium)
The steps and any description are KEGG's general ones. This genome's genes are matched to them by orthology.
Class: Metabolism > Xenobiotics biodegradation and metabolism

Reactions
Homogentisate => 4-Maleylacetoacetate. Homogentisate + Oxygen <=> 4-Maleylacetoacetate (R02519, EC 1.13.11.5). Catalysed by homogentisate 1,2-dioxygenase: CEQ15_00015.
4-Fumarylacetoacetate => Fumarate + Acetoacetate. Acetoacetate + Fumarate <=> 4-Fumarylacetoacetate + H2O (R01364, EC 3.7.1.2). Catalysed by fumarylacetoacetase: fahA (CEQ15_23060).
Acrylamide => Acrylic acid. Acrylic acid + Ammonia <=> Acrylamide + H2O (R05551, EC 3.5.1.4). Catalysed by amidase: CEQ15_06240.
2-Phenylacetamide => Phenylacetic acid. 2-Phenylacetamide + H2O <=> Phenylacetic acid + Ammonia (R02540, EC 3.5.1.4). Catalysed by amidase: CEQ15_06240.
